Pathway: Gap junction - Ursus americanus (American black bear)
KEGG pathway uar04540
Organism: Ursus americanus (American black bear) (Eukaryotes > Animals > Mammals > Carnivora)
Genes are placed on KEGG's reference pathway by orthology. The organism may not use every step.
Class: Cellular Processes > Cellular community - eukaryotes

Gap junctions contain intercellular channels that allow direct communication between the cytosolic compartments of adjacent cells. Each gap junction channel is formed by docking of two 'hemichannels', each containing six connexins, contributed by each neighboring cell. These channels permit the direct transfer of small molecules including ions, amino acids, nucleotides, second messengers and other metabolites between adjacent cells. Gap junctional communication is essential for many physiological events, including embryonic development, electrical coupling, metabolic transport, apoptosis, and tissue homeostasis. Communication through Gap Junction is sensitive to a variety of stimuli, including changes in the level of intracellular Ca2+, pH, transjunctional applied voltage and phosphorylation/dephosphorylation processes. This figure represents the possible activation routes of different protein kinases involved in Cx43 and Cx36 phosphorylation.

Interactions and regulation (reference wiring, genes placed by orthology):
  Key: -> activation, -| inhibition, => induced expression, =| repressed expression, --- binding, -+- dissociation, ..> indirect effect, -/- lost interaction, ... state change.
  LPAR1 is linked to 1-Acyl-sn-glycerol 3-phosphate (relation type not given)
  LPAR1 -> GNAI3/GNAI1/GNAI2
  GNAI3/GNAI1/GNAI2 -> HRAS/KRAS/NRAS
  HRAS/KRAS/NRAS -> RAF1
  RAF1 -> MAP2K1/MAP2K2
  MAP2K1/MAP2K2 -> MAPK1/MAPK3
  MAPK1/MAPK3 -| GJA1/GJD2/123779672 [GJA1] (phosphorylation)
  GJA1/GJD2/123779672 [GJA1] --- GJA1/GJD2/123779672 [GJA1]; TJP1
  GJA1/123779672 [GJA1] --- GJA1/123779672 [GJA1]
  EGF group (EGF, PDGFA, PDGFB, PDGFD, PDGFC) -> EGFR/PDGFRA/PDGFRB
  EGFR/PDGFRA/PDGFRB -> GRB2; SRC
  GRB2 -> SOS1/SOS2
  SOS1/SOS2 -> HRAS/KRAS/NRAS
  SRC -> MAP3K2
  SRC ..> GJA1/GJD2/123779672 [GJA1]
  MAP3K2 -> MAP2K5
  MAP2K5 -> MAPK7
  MAPK7 -| GJA1/GJD2/123779672 [GJA1] (phosphorylation)
  CSNK1D -> GJA1/123779672 [GJA1] (phosphorylation)
  GJA1/123779672 [GJA1] --- TUBA1A group (TUBA1A, TUBA1C, TUBA1B, TUBAL3, TUBA8, TUBA4A, 123785735 [TUBA], 123795654 [TUBA], 123803591 [TUBA]); TUBB2A group (TUBB2A, TUBB2B, TUBB, TUBB1, TUBB6, TUBB4B, TUBB4A, TUBB3)
  ADRB1 is linked to L-Noradrenaline (relation type not given)
  ADRB1 -> GNAS/123803297 [GNAS]
  GNAS/123803297 [GNAS] -> ADCY1 group (ADCY1, ADCY2, ADCY3, ADCY4, ADCY5, ADCY6, ADCY7, ADCY8, ADCY9)
  ADCY1 group is linked to PRKACA/PRKACB via 3',5'-Cyclic AMP
  PRKACA/PRKACB ..> GJA1/GJD2/123779672 [GJA1]
  CDK1 -| GJA1/GJD2/123779672 [GJA1] (phosphorylation)
  DRD1 is linked to Dopamine (relation type not given)
  DRD1 -> GNAS/123803297 [GNAS]
  DRD2 is linked to Dopamine (relation type not given)
  DRD2 -> GNAI3/GNAI1/GNAI2
  GNAI3/GNAI1/GNAI2 -| ADCY1 group
  HTR2B/HTR2C/HTR2A is linked to Serotonin (relation type not given)
  HTR2B/HTR2C/HTR2A -> GNAQ/GNA11
  GNAQ/GNA11 -> PLCB1 group (PLCB1, PLCB4, PLCB2, PLCB3)
  PLCB1 group is linked to PRKCA/PRKCB/PRKCG via Diacylglycerol
  PLCB1 group is linked to ITPR1/ITPR2/ITPR3 via D-myo-Inositol 1,4,5-trisphosphate
  PRKCA/PRKCB/PRKCG ..> GJA1/GJD2/123779672 [GJA1]
  ITPR1/ITPR2/ITPR3 is linked to PRKCA/PRKCB/PRKCG via Calcium cation
  GRM1/GRM5 is linked to L-Glutamate (relation type not given)
  GRM1/GRM5 -> GNAQ/GNA11
  GUCY1A2 group (GUCY1A2, GUCY1A1, GUCY1B1, 123791794 [GUCY1B]) is linked to PRKG1/PRKG2 via 3',5'-Cyclic GMP
  GUCY1A2 group is linked to Nitric oxide (relation type not given)
  PRKG1/PRKG2 ..> GJA1/GJD2/123779672 [GJA1]

Genes:
  GJA1 (123793004): gap junction alpha-1 protein [K07372]
  123779672: gap junction alpha-1 protein-like [K07372]
  GJD2 (123776441): gap junction delta-2 protein [K07373]
  LPAR1 (123803378): LOW QUALITY PROTEIN: lysophosphatidic acid receptor 1 [K04289]
  GNAI3 (123795104): guanine nucleotide-binding protein G(i) subunit alpha-3 [K04630]
  GNAI1 (123789354): guanine nucleotide-binding protein G(i) subunit alpha-1 [K04630]
  GNAI2 (123798684): guanine nucleotide-binding protein G(i) subunit alpha-2 [K04630]
  PDGFA (123802515): platelet-derived growth factor subunit A isoform X1 [K04359]
  PDGFB (123780665): platelet-derived growth factor subunit B isoform X1 [K17386]
  PDGFD (123792511): platelet-derived growth factor D isoform X1 [K05450]
  PDGFC (123793193): platelet-derived growth factor C isoform X1 [K05450]
  EGF (123793362): LOW QUALITY PROTEIN: pro-epidermal growth factor [K04357]
  PDGFRA (123804080): platelet-derived growth factor receptor alpha isoform X1 [K04363; EC 2.7.10.1]
  PDGFRB (123803639): LOW QUALITY PROTEIN: platelet-derived growth factor receptor beta [K05089; EC 2.7.10.1]
  EGFR (123786270): epidermal growth factor receptor isoform X1 [K04361; EC 2.7.10.1]
  GRB2 (123802938): growth factor receptor-bound protein 2 [K04364]
  SOS1 (123799809): son of sevenless homolog 1 isoform X1 [K03099]
  SOS2 (123793291): son of sevenless homolog 2 isoform X1 [K03099]
  HRAS (123775506): GTPase HRas isoform X1 [K02833]
  KRAS (123801699): GTPase KRas isoform X1 [K07827]
  NRAS (123795037): GTPase NRas [K07828]
  RAF1 (123802053): RAF proto-oncogene serine/threonine-protein kinase isoform X1 [K04366; EC 2.7.11.1]
  MAP2K1 (123800861): dual specificity mitogen-activated protein kinase kinase 1 isoform X1 [K04368; EC 2.7.12.2]
  MAP2K2 (123796818): dual specificity mitogen-activated protein kinase kinase 2 [K04369; EC 2.7.12.2]
  MAPK1 (123795639): mitogen-activated protein kinase 1 [K04371; EC 2.7.11.24]
  MAPK3 (123784602): mitogen-activated protein kinase 3 [K04371; EC 2.7.11.24]
  SRC (123796968): proto-oncogene tyrosine-protein kinase Src [K05704; EC 2.7.10.2]
  MAP3K2 (123779518): mitogen-activated protein kinase kinase kinase 2 isoform X1 [K04420; EC 2.7.11.25]
  MAP2K5 (123800880): dual specificity mitogen-activated protein kinase kinase 5 isoform X1 [K04463; EC 2.7.12.2]
  MAPK7 (123779755): LOW QUALITY PROTEIN: mitogen-activated protein kinase 7 [K04464; EC 2.7.11.24]
  123785735: tubulin alpha-8 chain [K07374]
  TUBA1A (123794780): tubulin alpha-1A chain [K07374]
  TUBA1C (123794781): tubulin alpha-1C chain [K07374]
  TUBA1B (123794782): tubulin alpha-1B chain [K07374]
  TUBAL3 (123802293): tubulin alpha chain-like 3 [K07374]
  123795654: tubulin alpha-3 chain [K07374]
  123803591: tubulin alpha-3 chain [K07374]
  TUBA8 (123778141): tubulin alpha-8 chain isoform X1 [K07374]
  TUBA4A (123779439): tubulin alpha-4A chain [K07374]
  TUBB2A (123801487): tubulin beta-2A chain [K07375]
  TUBB2B (123801555): tubulin beta-2B chain [K07375]
  TUBB (123794276): tubulin beta chain [K07375]
  TUBB1 (123803293): tubulin beta-1 chain [K07375]
  TUBB6 (123803542): tubulin beta-6 chain [K07375]
  TUBB4B (123796304): tubulin beta-4B chain [K07375]
  TUBB4A (123779017): tubulin beta-4A chain [K07375]
  TUBB3 (123776644): tubulin beta-3 chain [K07375]
  CSNK1D (123777883): casein kinase I isoform X1 [K08959; EC 2.7.11.1]
  CDK1 (123783025): cyclin-dependent kinase 1 [K02087; EC 2.7.11.22, 2.7.11.23]
  TJP1 (123790774): tight junction protein ZO-1 isoform X1 [K05701]
  ADRB1 (123795977): beta-1 adrenergic receptor [K04141]
  DRD1 (123796326): D(1A) dopamine receptor [K04144]
  123803297: neuroendocrine secretory protein 55 [K04632]
  GNAS (123803290): LOW QUALITY PROTEIN: guanine nucleotide-binding protein G(s) subunit alpha isoforms XLas-like [K04632]
  DRD2 (123792366): D(2) dopamine receptor [K04145]
  ADCY1 (123789481): adenylate cyclase type 1 [K08041; EC 4.6.1.1]
  ADCY2 (123791264): adenylate cyclase type 2 isoform X1 [K08042; EC 4.6.1.1]
  ADCY3 (123799951): adenylate cyclase type 3 [K08043; EC 4.6.1.1]
  ADCY4 (123795737): adenylate cyclase type 4 isoform X1 [K08044; EC 4.6.1.1]
  ADCY5 (123802178): adenylate cyclase type 5 [K08045; EC 4.6.1.1]
  ADCY6 (123794794): adenylate cyclase type 6 [K08046; EC 4.6.1.1]
  ADCY7 (123798393): adenylate cyclase type 7 isoform X1 [K08047; EC 4.6.1.1]
  ADCY8 (123801897): adenylate cyclase type 8 [K08048; EC 4.6.1.1]
  ADCY9 (123783548): adenylate cyclase type 9 [K08049; EC 4.6.1.1]
  PRKACA (123801768): cAMP-dependent protein kinase catalytic subunit alpha [K04345; EC 2.7.11.11]
  PRKACB (123795272): cAMP-dependent protein kinase catalytic subunit beta isoform X1 [K04345; EC 2.7.11.11]
  HTR2B (123790080): 5-hydroxytryptamine receptor 2B [K04157]
  HTR2C (123797203): 5-hydroxytryptamine receptor 2C [K04157]
  HTR2A (123791836): 5-hydroxytryptamine receptor 2A [K04157]
  GRM1 (123797395): metabotropic glutamate receptor 1 isoform X1 [K04603]
  GRM5 (123792340): metabotropic glutamate receptor 5 isoform X1 [K04604]
  GNA11 (123793965): guanine nucleotide-binding protein subunit alpha-11 [K04635]
  GNAQ (123781527): guanine nucleotide-binding protein G(q) subunit alpha isoform X1 [K04634]
  PLCB1 (123799710): 1-phosphatidylinositol 4,5-bisphosphate phosphodiesterase beta-1 isoform X1 [K05858; EC 3.1.4.11]
  PLCB4 (123799736): 1-phosphatidylinositol 4,5-bisphosphate phosphodiesterase beta-4 [K05858; EC 3.1.4.11]
  PLCB2 (123804253): 1-phosphatidylinositol 4,5-bisphosphate phosphodiesterase beta-2 isoform X1 [K05858; EC 3.1.4.11]
  PLCB3 (123778465): 1-phosphatidylinositol 4,5-bisphosphate phosphodiesterase beta-3 [K05858; EC 3.1.4.11]
  ITPR1 (123799165): inositol 1,4,5-trisphosphate receptor type 1 isoform X1 [K04958]
  ITPR2 (123801684): inositol 1,4,5-trisphosphate receptor type 2 [K04959]
  ITPR3 (123790908): inositol 1,4,5-trisphosphate receptor type 3 [K04960]
  PRKCA (123803224): protein kinase C alpha type isoform X1 [K02677; EC 2.7.11.13]
  PRKCB (123778823): protein kinase C beta type isoform X1 [K19662; EC 2.7.11.13]
  PRKCG (123786995): protein kinase C gamma type [K19663; EC 2.7.11.13]
  GUCY1A2 (123792519): guanylate cyclase soluble subunit alpha-2 [K12318; EC 4.6.1.2]
  GUCY1A1 (123793196): guanylate cyclase soluble subunit alpha-1 [K12318; EC 4.6.1.2]
  GUCY1B1 (123793195): guanylate cyclase soluble subunit beta-1 isoform X1 [K12319; EC 4.6.1.2]
  123791794: guanylate cyclase soluble subunit beta-2-like [K12319; EC 4.6.1.2]
  PRKG1 (123795560): cGMP-dependent protein kinase 1 isoform X1 [K07376; EC 2.7.11.12]
  PRKG2 (123787502): cGMP-dependent protein kinase 2 [K19477; EC 2.7.11.12]

Compounds on the reference map, across all species:
L-Glutamate; Calcium cation; Diacylglycerol; Nitric oxide; L-Noradrenaline; 3',5'-Cyclic AMP; 1-Acyl-sn-glycerol 3-phosphate; Serotonin; 3',5'-Cyclic GMP; D-myo-Inositol 1,4,5-trisphosphate; Dopamine

Related pathways:
  MAPK signaling pathway; Calcium signaling pathway; Cytokine-cytokine receptor interaction; Phosphatidylinositol signaling system; Neuroactive ligand-receptor interaction
